A KEGG organism pathway
Organism: Bacillus halotolerans (Prokaryotes > Bacteria > Bacilli > Bacillus)
Projected from a reference pathway through KEGG orthologs, so not all of it need apply to this organism.
Only part of this genome's gene assignments is listed here.

## Genes
ligA (DIC78_06525): DNA ligase (NAD+) [K01972; EC 6.5.1.2]
DIC78_10690: replicative DNA helicase [K02314; EC 5.6.2.3]
polC (DIC78_01095): DNA polymerase III subunit alpha, Gram-positive type [K03763; EC 2.7.7.7]

The pathway described above: DNA replication - Bacillus halotolerans
KEGG pathway bht03030
Class: Genetic Information Processing > Replication and repair

A complex network of interacting proteins and enzymes is required for DNA replication. Generally, DNA replication follows a multistep enzymatic pathway. At the DNA replication fork, a DNA helicase (DnaB or MCM complex) precedes the DNA synthetic machinery and unwinds the duplex parental DNA in cooperation with the SSB or RPA. On the leading strand, replication occurs continuously in a 5 to 3 direction, whereas on the lagging strand, DNA replication occurs discontinuously by synthesis and joining of short Okazaki fragments. In prokaryotes, the leading strand replication apparatus consists of a DNA polymerase (pol III core), a sliding clamp (beta), and a clamp loader (gamma delta complex). The DNA primase (DnaG) is needed to form RNA primers. Normally, during replication of the lagging-strand DNA template, an RNA primer is removed either by an RNase H or by the 5 to 3 exonuclease activity of DNA pol I, and the DNA ligase joins the Okazaki fragments. In eukaryotes, three DNA polymerases (alpha, delta, and epsilon) have been identified. DNA primase forms a permanent complex with DNA polymerase alpha. PCNA and RFC function as a clamp and a clamp loader. FEN 1 and RNase H1 remove the RNA from the Okazaki fragments and DNA ligase I joins the DNA.
